A KEGG organism pathway
Organism: Acinetobacter junii (Prokaryotes > Bacteria > other Gammaproteobacteria > Acinetobacter)
Genes are placed on KEGG's reference pathway by orthology. The organism may not use every step.

Reaction sequence 1:
1. Pyruvate => (S)-2-Acetolactate. (S)-2-Acetolactate + CO2 <=> 2 Pyruvate (R00226, EC 2.2.1.6). Catalysed by acetolactate synthase I/II/III large subunit: BVL33_04095; acetolactate synthase I/III small subunit: BVL33_04100.
2. (S)-2-Acetolactate <=> 3-Hydroxy-3-methyl-2-oxobutanoic acid (R05071, EC 1.1.1.86). Catalysed by ketol-acid reductoisomerase: BVL33_04105.
3. 3-Hydroxy-3-methyl-2-oxobutanoic acid <=> (R)-2,3-Dihydroxy-3-methylbutanoate. (R)-2,3-Dihydroxy-3-methylbutanoate + NADP+ <=> 3-Hydroxy-3-methyl-2-oxobutanoic acid + NADPH + H+ (R04440, EC 1.1.1.86). Catalysed by ketol-acid reductoisomerase: BVL33_04105.
- Alternative to steps 2-3: (S)-2-Acetolactate => (R)-2,3-Dihydroxy-3-methylbutanoate. (R)-2,3-Dihydroxy-3-methylbutanoate + NADP+ <=> (S)-2-Acetolactate + NADPH + H+ (R04439, EC 1.1.1.86). Catalysed by ketol-acid reductoisomerase: BVL33_04105.
4. (R)-2,3-Dihydroxy-3-methylbutanoate => 3-Methyl-2-oxobutanoic acid. (R)-2,3-Dihydroxy-3-methylbutanoate <=> 3-Methyl-2-oxobutanoic acid + H2O (R04441, EC 4.2.1.9). Catalysed by dihydroxy-acid dehydratase: BVL33_01560.
5. 3-Methyl-2-oxobutanoic acid => L-Valine. L-Valine + 2-Oxoglutarate <=> 3-Methyl-2-oxobutanoic acid + L-Glutamate (R01214, EC 2.6.1.42). Catalysed by branched-chain amino acid aminotransferase: BVL33_14705.
6. New starting compound: 2-Oxobutanoate => (S)-2-Aceto-2-hydroxybutanoate. Pyruvate + 2-Oxobutanoate <=> (S)-2-Aceto-2-hydroxybutanoate + CO2 (R08648, EC 2.2.1.6). Catalysed by acetolactate synthase I/II/III large subunit: BVL33_04095; acetolactate synthase I/III small subunit: BVL33_04100.
7. (S)-2-Aceto-2-hydroxybutanoate <=> (R)-3-Hydroxy-3-methyl-2-oxopentanoate (R05069, EC 1.1.1.86). Catalysed by ketol-acid reductoisomerase: BVL33_04105.
8. (R)-3-Hydroxy-3-methyl-2-oxopentanoate <=> (R)-2,3-Dihydroxy-3-methylpentanoate. (R)-2,3-Dihydroxy-3-methylpentanoate + NADP+ <=> (R)-3-Hydroxy-3-methyl-2-oxopentanoate + NADPH + H+ (R05068, EC 1.1.1.86). Catalysed by ketol-acid reductoisomerase: BVL33_04105.
9. (R)-2,3-Dihydroxy-3-methylpentanoate => (S)-3-Methyl-2-oxopentanoic acid. (R)-2,3-Dihydroxy-3-methylpentanoate <=> (S)-3-Methyl-2-oxopentanoic acid + H2O (R05070, EC 4.2.1.9). Catalysed by dihydroxy-acid dehydratase: BVL33_01560.
10. (S)-3-Methyl-2-oxopentanoic acid => L-Isoleucine. L-Isoleucine + 2-Oxoglutarate <=> (S)-3-Methyl-2-oxopentanoic acid + L-Glutamate (R02199, EC 2.6.1.42). Catalysed by branched-chain amino acid aminotransferase: BVL33_14705.

Reaction sequence 2:
1. 3-Methyl-2-oxobutanoic acid + Acetyl-CoA => alpha-Isopropylmalate. alpha-Isopropylmalate + CoA <=> Acetyl-CoA + 3-Methyl-2-oxobutanoic acid + H2O (R01213, EC 2.3.3.13). Catalysed by 2-isopropylmalate synthase: BVL33_03730.
2. alpha-Isopropylmalate <=> (2R,3S)-3-Isopropylmalate. alpha-Isopropylmalate <=> 2-Isopropylmaleate + H2O (R03968, EC 4.2.1.33). Catalysed by 3-isopropylmalate/(R)-2-methylmalate dehydratase large subunit: BVL33_15300; 3-isopropylmalate/(R)-2-methylmalate dehydratase small subunit: BVL33_15295. Then: (2R,3S)-3-Isopropylmalate <=> 2-Isopropylmaleate + H2O (R04001, EC 4.2.1.33). Catalysed by 3-isopropylmalate/(R)-2-methylmalate dehydratase large subunit: BVL33_15300; 3-isopropylmalate/(R)-2-methylmalate dehydratase small subunit: BVL33_15295.
3. (2R,3S)-3-Isopropylmalate => 4-Methyl-2-oxopentanoate. (2R,3S)-3-Isopropylmalate + NAD+ <=> (2S)-2-Isopropyl-3-oxosuccinate + NADH + H+ (R04426, EC 1.1.1.85). Catalysed by 3-isopropylmalate dehydrogenase: BVL33_15285. Then: 4-Methyl-2-oxopentanoate + CO2 <=> (2S)-2-Isopropyl-3-oxosuccinate (R01652). Non-enzymatic.

Reaction sequence 3 (genes listed for only part of it):
1. Pyruvate => (R)-2-Methylmalate. Reaction R07399. No gene is listed for this step.
2. (R)-2-Methylmalate => 2-Methylmaleate. (R)-2-Methylmalate <=> 2-Methylmaleate + H2O (R03896, EC 4.2.1.35). Catalysed by 3-isopropylmalate/(R)-2-methylmalate dehydratase large subunit: BVL33_15300; 3-isopropylmalate/(R)-2-methylmalate dehydratase small subunit: BVL33_15295.
3. 2-Methylmaleate => D-erythro-3-Methylmalate. 2-Methylmaleate + H2O <=> D-erythro-3-Methylmalate (R03898, EC 4.2.1.35). Catalysed by 3-isopropylmalate/(R)-2-methylmalate dehydratase large subunit: BVL33_15300; 3-isopropylmalate/(R)-2-methylmalate dehydratase small subunit: BVL33_15295.
4. D-erythro-3-Methylmalate => 2-Oxobutanoate. 2-Oxobutanoate + CO2 + NADH + H+ <=> D-erythro-3-Methylmalate + NAD+ (R00994, EC 1.1.1.85). Catalysed by 3-isopropylmalate dehydrogenase: BVL33_15285.

Further reactions:
- L-Threonine => 2-Oxobutanoate. L-Threonine <=> 2-Oxobutanoate + Ammonia (R00996, EC 4.3.1.19). Catalysed by threonine dehydratase: BVL33_10230.
- 3-Methyl-2-oxobutanoic acid <=> L-Valine. L-Valine + Pyruvate <=> 3-Methyl-2-oxobutanoic acid + L-Alanine (R01215, EC 2.6.1.66). Catalysed by alanine-synthesizing transaminase: BVL33_11515.
- L-Leucine <=> 4-Methyl-2-oxopentanoate. L-Leucine + 2-Oxoglutarate <=> 4-Methyl-2-oxopentanoate + L-Glutamate (R01090, EC 2.6.1.42). Catalysed by branched-chain amino acid aminotransferase: BVL33_14705.

Compounds on the reference map, across all species:
Pyruvate; Acetyl-CoA; 2-Oxobutanoate; L-Leucine; 3-Methyl-2-oxobutanoic acid; L-Valine; L-Threonine; 4-Methyl-2-oxopentanoate; L-Isoleucine; (S)-3-Methyl-2-oxopentanoic acid; 2-Methylmaleate; alpha-Isopropylmalate; (R)-2-Methylmalate; 2-Isopropylmaleate; 3-Hydroxy-3-methyl-2-oxobutanoic acid; (2S)-2-Isopropyl-3-oxosuccinate; (R)-2,3-Dihydroxy-3-methylbutanoate; (2R,3S)-3-Isopropylmalate; (S)-2-Aceto-2-hydroxybutanoate; (R)-2,3-Dihydroxy-3-methylpentanoate; (S)-2-Acetolactate; D-erythro-3-Methylmalate; (R)-3-Hydroxy-3-methyl-2-oxopentanoate

Name of this pathway: Valine, leucine and isoleucine biosynthesis - Acinetobacter junii
KEGG pathway ajn00290
Class: Metabolism > Amino acid metabolism

Modules complete in this genome:
- Valine/isoleucine biosynthesis, pyruvate => valine / 2-oxobutanoate => isoleucine (M00019)
- Isoleucine biosynthesis, threonine => 2-oxobutanoate => isoleucine (M00570)
- Leucine biosynthesis, 2-oxoisovalerate => 2-oxoisocaproate (M00432)

Related pathways:
- Glycine, serine and threonine metabolism; Valine, leucine and isoleucine degradation; Pyruvate metabolism
